One subsystem of EMBL GEMs Marininema halotolerans DSM 45789, a genome-scale metabolic model of Marininema halotolerans DSM 45789: 22 reactions and 25 genes.
The model file names no subsystems; reactions are grouped by the subsystem or pathway that their identifiers have in BiGG, VMH, KEGG or MetaCyc, so a group may be only a fragment of its pathway.

- D-Erythrose 4-phosphate + H2O + Phosphoenolpyruvate → 2-Dehydro-3-deoxy-D-arabino-heptonate 7-phosphate + Phosphate in the cytosol. 3-deoxy-D-arabino-heptulosonate 7-phosphate synthetase (EC 2.5.1.54), encoded by WP_091834456.1 or WP_091836570.1.
- 2-Dehydro-3-deoxy-D-arabino-heptonate 7-phosphate → 3-Dehydroquinate + Phosphate in the cytosol. 3-dehydroquinate synthase (EC 4.2.3.4), encoded by WP_091838629.1.
- 3-Dehydroquinate → 3-Dehydroshikimate + H2O in the cytosol. 3-dehydroquinate dehydratase, irreversible (EC 4.2.1.10), encoded by WP_091835312.1.
- 3-Dehydroshikimate + H+ + NADPH ⇌ NADP+ + Shikimate in the cytosol. Shikimate dehydrogenase (EC 1.1.1.282), encoded by WP_091836770.1.
- ATP + Shikimate → ADP + H+ + Shikimate 5-phosphate in the cytosol. Shikimate kinase (EC 2.7.1.71), encoded by WP_091837455.1.
- Phosphoenolpyruvate + Shikimate 5-phosphate ⇌ 5-O-(1-Carboxyvinyl)-3-phosphoshikimate + Phosphate in the cytosol. 3-phosphoshikimate 1-carboxyvinyltransferase (EC 2.5.1.19), encoded by WP_091833729.1 or WP_091838743.1.
- 5-O-(1-Carboxyvinyl)-3-phosphoshikimate → Chorismate + Phosphate in the cytosol. Chorismate synthase (EC 4.2.3.5), encoded by WP_091838626.1.
- Chorismate + L-Glutamine → Anthranilate + L-Glutamate + H+ + Pyruvate in the cytosol. Anthranilate synthase (EC 4.1.3.27), encoded by WP_091837444.1 or (WP_091837920.1 and WP_091838637.1).
- Anthranilate + 5-Phospho-alpha-D-ribose 1-diphosphate → Diphosphate + N-(5-Phospho-D-ribosyl)anthranilate in the cytosol. Anthranilate phosphoribosyltransferase (EC 2.4.2.18), encoded by WP_091838640.1.
- N-(5-Phospho-D-ribosyl)anthranilate → 1-(2-Carboxyphenylamino)-1-deoxy-D-ribulose 5-phosphate in the cytosol. Phosphoribosylanthranilate isomerase (irreversible) (EC 5.3.1.24), encoded by WP_091838644.1.
- 1-(2-Carboxyphenylamino)-1-deoxy-D-ribulose 5-phosphate + H+ → C'-(3-Indolyl)-glycerol 3-phosphate + CO2 + H2O in the cytosol. Indole-3-glycerol-phosphate synthase (EC 4.1.1.48), encoded by WP_091838642.1.
- C'-(3-Indolyl)-glycerol 3-phosphate + L-Serine → Glyceraldehyde 3-phosphate + H2O + L-Tryptophan in the cytosol. Tryptophan synthase (indoleglycerol phosphate) (EC 4.2.1.20), encoded by WP_091838647.1 and WP_091838649.1.
- C'-(3-Indolyl)-glycerol 3-phosphate → Glyceraldehyde 3-phosphate + Indole in the cytosol. Tryptophan synthase (indoleglycerol phosphate) (EC 4.2.1.20), encoded by WP_091838649.1.
- Indole + L-Serine → H2O + L-Tryptophan in the cytosol. Tryptophan synthase (indole) (EC 4.2.1.20), encoded by WP_091838647.1.
- 2-Oxoglutarate + L-Phenylalanine ⇌ L-Glutamate + Phenylpyruvate in the cytosol. Phenylalanine transaminase (EC 2.6.1.9), encoded by WP_091832512.1 or WP_091835609.1 or WP_091838269.1 or WP_091838652.1.
- 2-Oxoglutarate + L-Tyrosine ⇌ 3-(4-Hydroxyphenyl)pyruvate + L-Glutamate in the cytosol. Tyrosine transaminase (EC 2.6.1.1, 2.6.1.5, 2.6.1.57), encoded by WP_091832512.1 or WP_091835609.1 or WP_091838269.1 or WP_091838652.1.
- 3-(4-Hydroxyphenyl)pyruvate + CoA + Ferredoxin (oxidized form 4:2) ⇌ CO2 + H+ + 4 Hydroxyphenylacetyl CoA C29H42N7O18P3S + Ferredoxin (reduced form 4:2) in the cytosol. Indolepyruvate ferredoxin oxidoreductase (hydroxyphenylpyvurate), no gene assigned.
- CoA + Indolepyruvate + Ferredoxin (oxidized form 4:2) ⇌ CO2 + H+ + Ferredoxin (reduced form 4:2) + S-2-(indol-3-yl)acetyl-CoA in the cytosol. Indolepyruvate ferredoxin oxidoreductase, no gene assigned.
- Chorismate → Prephenate in the cytosol. Chorismate mutase (EC 5.4.99.5), encoded by WP_091834456.1 or WP_091838632.1 or WP_091838906.1.
- NAD+ + Prephenate → 3-(4-Hydroxyphenyl)pyruvate + CO2 + NADH in the cytosol. Prephenate dehydrogenase (EC 1.3.1.12), encoded by WP_091838654.1.
- H+ + Prephenate → CO2 + H2O + Phenylpyruvate in the cytosol. Prephenate dehydratase (EC 4.2.1.91), encoded by WP_091838918.1.
- H+ + Indolepyruvate ⇌ CO2 + Indole 3 acetaldehyde in the cytosol. Indole 3 pyruvate decarboxylase (EC 4.1.1.74), no gene assigned.

Genes: WP_091838640.1, WP_091837444.1, WP_091837920.1, WP_091838637.1, WP_091834456.1, WP_091838632.1, WP_091838906.1, WP_091838626.1, WP_091836570.1, WP_091838629.1, WP_091835312.1, WP_091838642.1, WP_091832512.1, WP_091835609.1, WP_091838269.1, WP_091838652.1, WP_091838654.1, WP_091838918.1, WP_091838644.1, WP_091833729.1, WP_091838743.1, WP_091836770.1, WP_091837455.1, WP_091838647.1, WP_091838649.1

Subsystem: Tyrosine, Tryptophan, and Phenylalanine Metabolism